Glycine biosynthesis in Cellvibrio mixtus

Class: Amino-acid biosynthesis. Proteins placed by automatic annotation (unreviewed entries).

Sub-pathway: glycine from L-serine
Step 1 of 1: glycine hydroxymethyltransferase (EC 2.1.2.1). Genes: glyA (CBP51_04255, A0A266QA81)
  (6R)-5,10-methylene-5,6,7,8-tetrahydrofolate + glycine + H2O = (6S)-5,6,7,8-tetrahydrofolate + L-serine [RHEA:15481]
